Smurf2
Organism: Mus musculus (translated from human by orthology)
Evidence: text mining, prediction, high-throughput screens or automatic expansion of pathway diagrams; not curated as such by hand
Identifier: A2A5Z6
Protein name: E3 ubiquitin-protein ligase SMURF2

Text-mined or predicted regulation:
1. Mapk7 (Mitogen-activated protein kinase 7) acts on Smurf2 [REACH, Sparser; PMID 29986870, 35017630]
2. E2f4 (Transcription factor E2F4) regulates transcription of Smurf2 [HTRIdb, PAZAR, DoRothEA confidence D; PMID 17531812]
3. Esr1 (Estrogen receptor) induces transcription of Smurf2 [ExTRI, PAZAR, DoRothEA confidence D; PMID 24485087]
4. Klf5 (Krueppel-like factor 5) induces transcription of Smurf2 [ExTRI; PMID 21953463]
5. Smad7 (SMAD family member 7) induces transcription of Smurf2 [ExTRI; PMID 15862290]
6. Transcription factors without a cited paper, each regulates transcription of Smurf2: Cebpa, Ctcf, E2f1, Egr1, Ets1, Fos, Foxa1, Gata2, Gata3, Hnf4a, Mitf, Prdm14, Runx1, Spi1, Stat1, Tfap2c, Tp53 [PAZAR, DoRothEA confidence D]; E2f7, Fosl1, Hes1, Hoxa9, Ncoa1, Ncoa2, Ncoa3, Runx2, Smad3, Tead4, Zzz3 [ReMap, DoRothEA confidence D]; Tcf4 [ENCODE-proximal]
7. Phosphorylation at Thr249 by Mapk7 [REACH, Sparser; PMID 29986870, 35017630]